L-cysteine biosynthesis in Chitinophaga jiangningensis

Class: Amino-acid biosynthesis. Proteins placed by automatic annotation (unreviewed entries).

Sub-pathway: L-cysteine from L-serine
Step 2 of 2: cysteine synthase (EC 2.5.1.47). Genes: SAMN05444266_104504 (A0A1M7CWE7)
  O-acetyl-L-serine + hydrogen sulfide = L-cysteine + acetate [RHEA:14829]
